Regulon: Zpz_sc06143.1.g00010.1.am.mk targets
Species: Zoysia pacifica
Database: PlantRegMap
Method: promoter motif matches that lie in conserved elements or pass the FunTFBS conservation filter

Targets with a functional binding site (FunTFBS) (79):
Zpz_sc00002.1.g01440.1.am.mk, Zpz_sc00020.1.g00510.1.am.mk, Zpz_sc00030.1.g00370.1.sm.mk, Zpz_sc00030.1.g01010.1.am.mk, Zpz_sc00031.1.g00320.1.sm.mk, Zpz_sc00034.1.g00810.1.am.mk, Zpz_sc00035.1.g00370.1.sm.mkhc, Zpz_sc00045.1.g00270.1.am.mk, Zpz_sc00045.1.g00740.1.am.mk, Zpz_sc00057.1.g00140.1.am.mk, Zpz_sc00061.1.g00050.1.am.mk, Zpz_sc00120.1.g00530.1.sm.mk, Zpz_sc00134.1.g00090.1.am.mk, Zpz_sc00139.1.g00270.1.am.mk, Zpz_sc00142.1.g00090.1.am.mk, Zpz_sc00193.1.g00040.1.am.mk, Zpz_sc00277.1.g00100.1.sm.mkhc, Zpz_sc00300.1.g00290.1.am.mk, Zpz_sc00300.1.g00300.1.am.mk, Zpz_sc00341.1.g00220.1.sm.mk, Zpz_sc00350.1.g00280.1.sm.mkhc, Zpz_sc00363.1.g00400.1.am.mkhc, Zpz_sc00431.1.g00050.1.am.mk, Zpz_sc00476.1.g00390.1.am.mk, Zpz_sc00504.1.g00020.1.sm.mkhc,
Zpz_sc00524.1.g00020.1.am.mk, Zpz_sc00546.1.g00140.1.am.mk, Zpz_sc00550.1.g00050.1.sm.mkhc, Zpz_sc00556.1.g00060.1.sm.mk, Zpz_sc00576.1.g00040.1.sm.mkhc, Zpz_sc00644.1.g00080.1.am.mk, Zpz_sc00665.1.g00150.1.sm.mk, Zpz_sc00692.1.g00060.1.am.mkhc, Zpz_sc00802.1.g00200.1.am.mk, Zpz_sc00805.1.g00010.1.sm.mk, Zpz_sc00821.1.g00090.1.am.mk, Zpz_sc00835.1.g00310.1.am.mk, Zpz_sc00915.1.g00180.1.sm.mkhc, Zpz_sc00944.1.g00060.1.sm.mkhc, Zpz_sc00944.1.g00070.1.sm.mk, Zpz_sc01012.1.g00090.1.sm.mk, Zpz_sc01031.1.g00010.1.sm.mkhc, Zpz_sc01049.1.g00080.1.am.mk, Zpz_sc01069.1.g00020.1.am.mk, Zpz_sc01069.1.g00030.1.am.mk, Zpz_sc01084.1.g00180.1.am.mk, Zpz_sc01094.1.g00110.1.sm.mk, Zpz_sc01187.1.g00050.1.am.mk, Zpz_sc01203.1.g00010.1.am.mk, Zpz_sc01236.1.g00060.1.am.mk,
Zpz_sc01263.1.g00150.1.am.mk, Zpz_sc01553.1.g00050.1.sm.mkhc, Zpz_sc01553.1.g00060.1.sm.mk, Zpz_sc01595.1.g00080.1.am.mk, Zpz_sc01811.1.g00140.1.am.mk, Zpz_sc01946.1.g00040.1.sm.mkhc, Zpz_sc02083.1.g00050.1.sm.mk, Zpz_sc02089.1.g00040.1.am.mk, Zpz_sc02114.1.g00070.1.am.mk, Zpz_sc02243.1.g00040.1.am.mkhc, Zpz_sc02245.1.g00100.1.sm.mkhc, Zpz_sc02306.1.g00020.1.am.mk, Zpz_sc02337.1.g00060.1.am.mk, Zpz_sc02374.1.g00040.1.am.mk, Zpz_sc02413.1.g00050.1.am.mk, Zpz_sc02730.1.g00080.1.sm.mk, Zpz_sc02968.1.g00050.1.sm.mkhc, Zpz_sc03028.1.g00090.1.sm.mkhc, Zpz_sc03645.1.g00020.1.am.mk, Zpz_sc03711.1.g00040.1.am.mk, Zpz_sc03988.1.g00060.1.am.mkhc, Zpz_sc04050.1.g00070.1.am.mk, Zpz_sc04196.1.g00010.1.am.mk, Zpz_sc04418.1.g00020.1.sm.mkhc, Zpz_sc04509.1.g00030.1.am.mk,
Zpz_sc04527.1.g00010.1.am.mk, Zpz_sc04569.1.g00040.1.sm.mk, Zpz_sc04603.1.g00050.1.am.mk, Zpz_sc05089.1.g00010.1.sm.mkhc

Targets with a motif in a conserved element (113):
Zpz_sc01680.1.g00130.1.am.mk, Zpz_sc03461.1.g00020.1.am.mkhc, Zpz_sc02106.1.g00050.1.am.mk, Zpz_sc00209.1.g00020.1.am.mk, Zpz_sc00606.1.g00290.1.sm.mkhc, Zpz_sc01203.1.g00040.1.am.mk, Zpz_sc00294.1.g00220.1.am.mk, Zpz_sc00097.1.g00810.1.am.mk, Zpz_sc00532.1.g00430.1.am.mk, Zpz_sc00104.1.g00430.1.am.mk, Zpz_sc00532.1.g00420.1.am.mk, Zpz_sc00007.1.g00700.1.am.mk, Zpz_sc00821.1.g00070.1.sm.mk, Zpz_sc00829.1.g00060.1.sm.mk, Zpz_sc00970.1.g00160.1.am.mkhc, Zpz_sc03737.1.g00030.1.am.mk, Zpz_sc00730.1.g00280.1.am.mkhc, Zpz_sc00797.1.g00070.1.es.mkhc, Zpz_sc01578.1.g00080.1.am.mk, Zpz_sc00277.1.g00440.1.am.mk, Zpz_sc00091.1.g00280.1.sm.mk, Zpz_sc00627.1.g00270.1.am.mk, Zpz_sc00588.1.g00310.1.am.mk, Zpz_sc00186.1.g00220.1.am.mk, Zpz_sc00928.1.g00030.1.am.mk,
Zpz_sc00438.1.g00300.1.am.mk, Zpz_sc02333.1.g00070.1.sm.mk, Zpz_sc01026.1.g00200.1.sm.mk, Zpz_sc02701.1.g00010.1.am.mk, Zpz_sc02988.1.g00030.1.am.mk, Zpz_sc02520.1.g00040.1.am.mk, Zpz_sc00483.1.g00260.1.am.mkhc, Zpz_sc02565.1.g00020.1.sm.mk, Zpz_sc01405.1.g00160.1.sm.mk, Zpz_sc00459.1.g00090.1.sm.mkhc, Zpz_sc00767.1.g00080.1.es.mkhc, Zpz_sc00456.1.g00050.1.am.mk, Zpz_sc00899.1.g00180.1.am.mk, Zpz_sc01115.1.g00260.1.sm.mk, Zpz_sc05368.1.g00010.1.sm.mk, Zpz_sc03536.1.g00040.1.sm.mk, Zpz_sc02060.1.g00070.1.am.mk, Zpz_sc01278.1.g00140.1.sm.mk, Zpz_sc02117.1.g00180.1.am.mk, Zpz_sc01280.1.g00070.1.am.mk, Zpz_sc00385.1.g00170.1.am.mk, Zpz_sc00579.1.g00060.1.am.mk, Zpz_sc02814.1.g00050.1.am.mk, Zpz_sc01224.1.g00120.1.sm.mk, Zpz_sc01394.1.g00190.1.am.mk,
Zpz_sc03466.1.g00040.1.am.mk, Zpz_sc01051.1.g00070.1.am.mk, Zpz_sc02914.1.g00050.1.am.mkhc, Zpz_sc01324.1.g00100.1.am.mk, Zpz_sc02982.1.g00040.1.am.mk, Zpz_sc03358.1.g00030.1.am.mk, Zpz_sc00046.1.g00580.1.sm.mkhc, Zpz_sc01465.1.g00140.1.sm.mkhc, Zpz_sc01680.1.g00120.1.am.mk, Zpz_sc00852.1.g00100.1.am.mk, Zpz_sc02395.1.g00130.1.sm.mk, Zpz_sc00045.1.g00140.1.am.mk, Zpz_sc02741.1.g00010.1.am.mk, Zpz_sc00176.1.g00100.1.sm.mk, Zpz_sc00948.1.g00050.1.sm.mkhc, Zpz_sc01453.1.g00060.1.sm.mkhc, Zpz_sc00506.1.g00160.1.sm.mkhc, Zpz_sc01220.1.g00080.1.am.mk, Zpz_sc00151.1.g00050.1.am.mk, Zpz_sc00767.1.g00050.1.sm.mkhc, Zpz_sc01708.1.g00060.1.sm.mk, Zpz_sc02572.1.g00030.1.am.mk, Zpz_sc00986.1.g00080.1.sm.mk, Zpz_sc00690.1.g00120.1.sm.mkhc, Zpz_sc01324.1.g00090.1.am.mk,
Zpz_sc03381.1.g00020.1.sm.mk, Zpz_sc01708.1.g00050.1.am.mk, Zpz_sc01243.1.g00040.1.am.mk, Zpz_sc01022.1.g00180.1.am.mk, Zpz_sc00049.1.g00100.1.sm.mkhc, Zpz_sc00172.1.g00040.1.am.mk, Zpz_sc00730.1.g00270.1.am.mk, Zpz_sc04624.1.g00020.1.am.mkhc, Zpz_sc00091.1.g00270.1.sm.mkhc, Zpz_sc00496.1.g00220.1.sm.mkhc, Zpz_sc00121.1.g00420.1.sm.mk, Zpz_sc00543.1.g00270.1.am.mk, Zpz_sc00982.1.g00160.1.sm.mkhc, Zpz_sc04358.1.g00010.1.am.mk, Zpz_sc01978.1.g00010.1.am.mk, Zpz_sc00483.1.g00250.1.am.mk, Zpz_sc00121.1.g00430.1.sm.mkhc, Zpz_sc00426.1.g00040.1.sm.mkhc, Zpz_sc01743.1.g00060.1.am.mkhc, Zpz_sc02028.1.g00100.1.sm.mkhc, Zpz_sc01827.1.g00160.1.am.mk, Zpz_sc01578.1.g00090.1.sm.mk, Zpz_sc02060.1.g00080.1.sm.mk, Zpz_sc00046.1.g00220.1.sm.mk, Zpz_sc04428.1.g00010.1.sm.mk,
Zpz_sc01774.1.g00060.1.sm.mkhc, Zpz_sc03534.1.g00040.1.sm.mk, Zpz_sc01705.1.g00030.1.sm.mk, Zpz_sc00051.1.g00100.1.sm.mk, Zpz_sc02970.1.g00010.1.am.mk, Zpz_sc00459.1.g00010.1.am.mk, Zpz_sc00530.1.g00040.1.am.mk, Zpz_sc05010.1.g00010.1.sm.mkhc, Zpz_sc01346.1.g00120.1.am.mk, Zpz_sc00244.1.g00180.1.am.mk, Zpz_sc01032.1.g00020.1.am.mk, Zpz_sc00859.1.g00100.1.am.mk, Zpz_sc03908.1.g00010.1.sm.mkhc
